Organism: Corallococcus macrosporus DSM 14697. Proteins placed by automatic annotation (unreviewed entries).

Sub-pathway: L-isoleucine from 2-oxobutanoate
Step 4 of 4: branched-chain-amino-acid transaminase (EC 2.6.1.42). Genes: ilvE (MYMAC_002937, A0A250JTW3)
  L-isoleucine + 2-oxoglutarate = (S)-3-methyl-2-oxopentanoate + L-glutamate [RHEA:24801]
  L-valine + 2-oxoglutarate = 3-methyl-2-oxobutanoate + L-glutamate [RHEA:24813]
  L-leucine + 2-oxoglutarate = 4-methyl-2-oxopentanoate + L-glutamate [RHEA:18321]

Pathway: L-isoleucine biosynthesis (amino-acid biosynthesis) in Corallococcus macrosporus DSM 14697.
